Riboflavin metabolism - Marinitoga aeolica
KEGG pathway maeo00740
Organism: Marinitoga aeolica (Prokaryotes > Bacteria > Thermotogota > Marinitoga)
Projected from a reference pathway through KEGG orthologs, so not all of it need apply to this organism.
Only part of this genome's gene assignments is listed here.
Class: Metabolism > Metabolism of cofactors and vitamins

Reactions
* GTP => 2,5-Diamino-6-(5-phospho-D-ribosylamino)pyrimidin-4(3H)-one. GTP + 4 H2O <=> Formate + 2,5-Diamino-6-(5-phospho-D-ribosylamino)pyrimidin-4(3H)-one + 2 Orthophosphate (R00425, EC 3.5.4.25). Catalysed by 3,4-dihydroxy 2-butanone 4-phosphate synthase / GTP cyclohydrolase II: JRV97_00565.
* 2,5-Diamino-6-(5-phospho-D-ribosylamino)pyrimidin-4(3H)-one => 5-Amino-6-(5'-phosphoribosylamino)uracil. 2,5-Diamino-6-(5-phospho-D-ribosylamino)pyrimidin-4(3H)-one + H2O <=> 5-Amino-6-(5'-phosphoribosylamino)uracil + Ammonia (R03459, EC 3.5.4.26). Catalysed by diaminohydroxyphosphoribosylaminopyrimidine deaminase / 5-amino-6-(5-phosphoribosylamino)uracil reductase: ribD (JRV97_00575).
* 5-Amino-6-(5'-phosphoribosylamino)uracil => 5-Amino-6-(5'-phospho-D-ribitylamino)uracil. 5-Amino-6-(5'-phospho-D-ribitylamino)uracil + NADP+ <=> 5-Amino-6-(5'-phosphoribosylamino)uracil + NADPH + H+ (R03458, EC 1.1.1.193). Catalysed by diaminohydroxyphosphoribosylaminopyrimidine deaminase / 5-amino-6-(5-phosphoribosylamino)uracil reductase: ribD.
* D-Ribulose 5-phosphate => L-3,4-Dihydroxybutan-2-one 4-phosphate. D-Ribulose 5-phosphate <=> L-3,4-Dihydroxybutan-2-one 4-phosphate + Formate (R07281, EC 4.1.99.12). Catalysed by 3,4-dihydroxy 2-butanone 4-phosphate synthase / GTP cyclohydrolase II: JRV97_00565.
* Riboflavin => FMN. ATP + Riboflavin <=> ADP + FMN (R00549, EC 2.7.1.26). Catalysed by riboflavin kinase / FMN adenylyltransferase: ribF (JRV97_06870).
* FMN => FAD. ATP + FMN <=> Diphosphate + FAD (R00161, EC 2.7.7.2). Catalysed by riboflavin kinase / FMN adenylyltransferase: ribF.
